5-aminoimidazole ribonucleotide biosynthesis II

Organism: Streptococcus pneumoniae Taiwan19F-14
Source: SPNE487213Cyc 17.0 (computationally predicted pathway/genome database)

Steps:
1. 5-phospho-α-D-ribose 1-diphosphate + L-glutamine + H2O => 5-phospho-β-D-ribosyl-amine + diphosphate + L-glutamate (EC 2.4.2.14; PRPPAMIDOTRANS-RXN)
   enzyme: amidophosphoribosyltransferase, encoded by purF (SPT_0085); located in cytoplasm
2. 5-phospho-β-D-ribosyl-amine + ATP + glycine => H+ + ADP + phosphate + 5-phospho-ribosyl-glycineamide (EC 6.3.4.13; GLYRIBONUCSYN-RXN)
   enzyme: phosphoribosylamine--glycine ligase, encoded by purD (SPT_0090); located in cytoplasm
3. 5-phospho-ribosyl-glycineamide + formate + ATP => H+ + 5'-phosphoribosyl-N-formylglycineamide + ADP + phosphate (EC 2.1.2; GARTRANSFORMYL2-RXN)
   enzyme: phosphoribosylglycinamide formyltransferase, encoded by purK (SPT_0092); located in cytoplasm; evidence: computational, PMID 15189570
4. ATP + 5'-phosphoribosyl-N-formylglycineamide + L-glutamine + H2O => H+ + L-glutamate + ADP + phosphate + 5-phosphoribosyl-N-formylglycineamidine (EC 6.3.5.3; FGAMSYN-RXN)
   enzyme: phosphoribosylformylglycinamidine synthase, encoded by SPT_0084; located in cytoplasm
5. ATP + 5-phosphoribosyl-N-formylglycineamidine => H+ + ADP + phosphate + 5-amino-1-(5-phospho-D-ribosyl)imidazole (EC 6.3.3.1; AIRS-RXN)
   enzyme: phosphoribosylaminoimidazole synthetase, encoded by purM (SPT_0086); located in cytoplasm

Genes (5): purF, purD, purK, SPT_0084, purM

Identifier: PWY-6122
Pathway class: 5-Aminoimidazole Ribonucleotide Biosynthesis
Part of: purine nucleotides de novo biosynthesis I; superpathway of 5-aminoimidazole ribonucleotide biosynthesis
Linked pathways: 5-amino-1-(5-phospho-D-ribosyl)imidazole -> purine nucleotides de novo biosynthesis I -> purine nucleotides de novo biosynthesis II -> superpathway of thiamin diphosphate biosynthesis I
Evidence: computational
